Organism: Rattus norvegicus (translated from human by orthology)

Regulation collected from pathway and interaction resources:
A0A8I6GJP5 activates [this gene product] [SIGNOR; PMID 10525529]
A6HSS6 activates [this gene product] [SIGNOR; PMID 10525529]

Target: Sycp3
Identifier: A0A8I6GGD2